A KEGG organism pathway
Organism: Buceros rhinoceros silvestris (rhinoceros hornbill) (Eukaryotes > Animals > Birds > other Telluraves)
The steps and any description are KEGG's general ones. This genome's genes are matched to them by orthology.

Genes
ABCA1 (104495113): ATP-binding cassette sub-family A member 1 [K05641]
ABCA2 (104500055): LOW QUALITY PROTEIN: ATP-binding cassette sub-family A member 2 [K05642]
ABCA3 (104494434): ATP-binding cassette sub-family A member 3 [K05643]
ABCA4 (104490328): retinal-specific ATP-binding cassette transporter [K05644]
ABCA12 (104496485): ATP-binding cassette sub-family A member 12 [K05646]
104490115: ATP-binding cassette sub-family A member 13-like [K05647]
104490807: ATP-binding cassette sub-family A member 5-like [K05648]
104490793: ATP-binding cassette sub-family A member 10-like [K05651]
104490806: ATP-binding cassette sub-family A member 9-like [K05651]
104498062: antigen peptide transporter 1-like [K05653; EC 7.4.2.14]
ABCB9 (104493009): ATP-binding cassette sub-family B member 9 [K05656]
ABCB10 (104492433): ATP-binding cassette sub-family B member 10, mitochondrial [K05657]
104501353: multidrug resistance protein 3-like [K05659; EC 7.6.2.2]
104490984: multidrug resistance protein 1-like [K05660]
ABCB6 (104489925): ATP-binding cassette sub-family B member 6, mitochondrial [K05661]
ABCB7 (104495291): ATP-binding cassette sub-family B member 7, mitochondrial [K05662]
ABCB11 (104499684): bile salt export pump [K05664]
ABCC1 (104489035): multidrug resistance-associated protein 1 [K05665; EC 7.6.2.3]
ABCC2 (104493038): canalicular multispecific organic anion transporter 1 [K05666]
ABCC3 (104493005): canalicular multispecific organic anion transporter 2 [K05667]
ABCC5 (104494223): multidrug resistance-associated protein 5 [K05668]
104489036: multidrug resistance-associated protein 1-like [K05669]
ABCC10 (104489903): LOW QUALITY PROTEIN: multidrug resistance-associated protein 7 [K05674]
CFTR (104494230): cystic fibrosis transmembrane conductance regulator [K05031; EC 5.6.1.6]
104500601: ATP-binding cassette sub-family C member 8-like [K05032]
ABCD2 (104489268): ATP-binding cassette sub-family D member 2 [K05676; EC 7.6.2.4]
ABCD3 (104493134): ATP-binding cassette sub-family D member 3 [K05677; EC 7.6.2.4]
ABCD4 (104488161): ATP-binding cassette sub-family D member 4 [K05678; EC 7.6.2.8]
ABCG1 (104498504): ATP-binding cassette sub-family G member 1 isoform X1 [K05679]
ABCG4 (104500541): ATP-binding cassette sub-family G member 4 [K05680]
104496106: ATP-binding cassette sub-family G member 2-like [K05681]
ABCG2 (104497231): ATP-binding cassette sub-family G member 2 [K05681]
ABCG5 (104490619): ATP-binding cassette sub-family G member 5 [K05683]
ABCG8 (104490618): LOW QUALITY PROTEIN: ATP-binding cassette sub-family G member 8 [K05684]

Name of this pathway: ABC transporters - Buceros rhinoceros silvestris (rhinoceros hornbill)
KEGG pathway brhi02010
Class: Environmental Information Processing > Membrane transport
